# Ralstonia solanacearum RS 489

Carbohydrate-active enzymes of this genome, by CAZy family (locus or protein name [GenBank protein]).
Taxonomy ID: 305
Lineage: cellular organisms; Bacteria; Pseudomonadati; Pseudomonadota; Betaproteobacteria; Burkholderiales; Burkholderiaceae; Ralstonia; species complex; Ralstonia solanacearum
Glycoside Hydrolases (GH) in 40 proteins; GlycosylTransferases (GT) in 35 proteins; Polysaccharide Lyases (PL) in 2 proteins; Carbohydrate Esterases (CE) in 6 proteins; Carbohydrate-Binding Modules (CBM) in 10 proteins

GH3 (2): CDC59_04900 [ATJ85663.1]; CDC59_07380 [ATJ86107.1]
GH5 (1): CDC59_01430 [ATJ85045.1]
GH6+CBM2 (1): CDC59_23570 [ATJ89155.1]
GH13 (1): CDC59_17745 (TreY) [ATJ88146.1]
GH15 (1): CDC59_09430 [ATJ86457.1]
GH23 (5): CDC59_05190 [ATJ85713.1]; CDC59_15670 [ATJ87826.1]; CDC59_04605 [ATJ85611.1]; CDC59_06920 [ATJ86020.1]; CDC59_03270 [ATJ85362.1]
GH23+CBM50 (1): CDC59_10965 [ATJ86738.1]
GH28 (3): CDC59_20300 [ATJ88587.1]; CDC59_09675 [ATJ86502.1]; CDC59_20020 [ATJ88541.1]
GH31 (1): CDC59_07460 [ATJ86119.1]
GH32 (1): CDC59_21270 [ATJ88751.1]
GH33 (1): CDC59_22165 [ATJ88907.1]
GH73 (1): CDC59_17025 (FlgJ) [ATJ88019.1]
GH77 (1): CDC59_17750 (MalQ) [ATJ88147.1]
GH88 (1): CDC59_20660 [ATJ88646.1]
GH102 (1): CDC59_02935 [ATJ85305.1]
GH103 (2): CDC59_21575 [ATJ88804.1]; CDC59_05525 (MltB) [ATJ85775.1]
GH135 (1): CDC59_16045 [ATJ89218.1]
GH166+CE21 (2): CDC59_05870 [ATJ85834.1]; CDC59_01580 [ATJ87658.1]
GH186 (3): CDC59_01990 [ATJ85140.1]; CDC59_17895 [ATJ88171.1]; CDC59_02785 (MdoG) [ATJ85276.1]
GH191 (1): CDC59_06015 [ATJ85861.1]
GHnc (3): CDC59_02840 [ATJ85287.1]; CDC59_20060 [ATJ88548.1]; CDC59_09790 [ATJ86525.1]
GHnc+GH13 (1): CDC59_17775 [ATJ88151.1]
GT2 (10): CDC59_17140 [ATJ88039.1]; CDC59_16730 (PgaC) [ATJ87965.1]; CDC59_14055 [ATJ87295.1]; CDC59_04480 [ATJ85588.1]; CDC59_06215 [ATJ85900.1]; CDC59_02780 [ATJ85275.1]; CDC59_08720 [ATJ86340.1]; CDC59_04485 [ATJ85589.1]; CDC59_06210 [ATJ85899.1]; CDC59_04280 [ATJ85552.1]
GT4 (4): CDC59_11900 [ATJ87776.1]; CDC59_05895 [ATJ85839.1]; CDC59_20775 [ATJ88667.1]; CDC59_20795 [ATJ88671.1]
GT5 (1): CDC59_17780 [ATJ88152.1]
GT9 (3): CDC59_19135 (WaaC) [ATJ88389.1]; CDC59_13360 (WaaF) [ATJ87168.1]; CDC59_04505 (WaaC) [ATJ85593.1]
GT19 (1): CDC59_09200 [ATJ86421.1]
GT20 (2): CDC59_21550 (OtsA) [ATJ88800.1]; CDC59_19560 [ATJ88463.1]
GT28 (1): CDC59_03120 (MurG) [ATJ85335.1]
GT30 (1): CDC59_04510 [ATJ85594.1]
GT32 (1): CDC59_17145 [ATJ88040.1]
GT41 (1): CDC59_16690 [ATJ87958.1]
GT51 (2): CDC59_02440 [ATJ85212.1]; CDC59_03465 (MtgA) [ATJ85400.1]
GT83 (2): CDC59_08735 [ATJ86343.1]; CDC59_21845 [ATJ88848.1]
GT104 (1): CDC59_07390 [ATJ86109.1]
GT119 (2): CDC59_03115 (FtsW) [ATJ85334.1]; CDC59_15800 [ATJ87607.1]
GT121 (2): CDC59_06205 [ATJ85898.1]; CDC59_13390 [ATJ87174.1]
GT130 (1): CDC59_21890 [ATJ88856.1]
PL3 (1): CDC59_03470 [ATJ85401.1]
PLnc (1): CDC59_20780 [ATJ88668.1]
CE4 (1): CDC59_06525 [ATJ85951.1]
CE4+GH153 (1): CDC59_16725 (PgaB) [ATJ87964.1]
CE8 (1): CDC59_16495 [ATJ87925.1]
CE11 (1): CDC59_03155 [ATJ85341.1]
CBM48+GH13 (3): CDC59_17755 (TreZ) [ATJ88148.1]; CDC59_17765 [ATJ88150.1]; CDC59_17760 (GlgX) [ATJ88149.1]
CBM50 (4): CDC59_06485 [ATJ85946.1]; CDC59_15770 [ATJ87601.1]; CDC59_07425 [ATJ86113.1]; CDC59_08100 [ATJ86227.1]
CBM63 (1): CDC59_05145 [ATJ85706.1]